Primary bile acid biosynthesis in unclassified Oscillospiraceae (metagenomic species pangenome msp_0605)
Subsystem of Gut microbiome atlas model msp_0605, a genome-scale metabolic model of unclassified Oscillospiraceae (metagenomic species pangenome msp_0605). It holds 4 reactions.
The model file names no subsystems; reactions are grouped by the subsystem or pathway that their identifiers have in BiGG, VMH, KEGG or MetaCyc, so a group may be only a fragment of its pathway.

- H2O + Taurocholate ⇌ Taurine + Cholate in the cytosol. Taurocholate amidohydrolase (EC 3.5.1.24), no gene assigned.
- H2O + Taurochenodeoxycholate ⇌ Taurine + Chenodiol in the cytosol. chenodeoxycholoyltaurine amidohydrolase (EC 3.5.1.24, 3.5.1.74), no gene assigned.
- H2O + Glycochenodeoxycholate ⇌ Glycine + Chenodiol in the cytosol. Glycochenodeoxycholate amidohydrolase (EC 3.5.1.24), no gene assigned.
- H2O + Glycocholate ⇌ Glycine + Cholate in the cytosol. Glycocholate amidohydrolase (EC 3.5.1.24), no gene assigned.